Organism: Lactuca sativa
Source: MapMan bin assignment (PLAZA 5.0)

Genes assigned to this bin (1):
- Lsat_1_v5_gn_1_50640

MapMan bin: Lipid metabolism > lipid A biosynthesis > 3-deoxy-D-manno-octulosonic acid (Kdo) transferase (KdtA)
Identifier: 5.6.6
Parent bin: Lipid metabolism > lipid A biosynthesis
